Organism: Prauserella sediminis. Proteins placed by automatic annotation (unreviewed entries).

Sub-pathway: phenylpyruvate from prephenate
Step 1 of 1: prephenate dehydratase (EC 4.2.1.51). Genes: FB384_001437 (A0A839XPC4)
  prephenate + H(+) = 3-phenylpyruvate + CO2 + H2O [RHEA:21648]

Pathway: L-phenylalanine biosynthesis (amino-acid biosynthesis) in Prauserella sediminis.
